Organism: Spongiactinospora gelatinilytica. Proteins placed by automatic annotation (unreviewed entries).

Sub-pathway: L-glutamate 5-semialdehyde from L-glutamate
Step 1 of 2: glutamate 5-kinase (EC 2.7.2.11). Genes: proB (C1I98_23980, A0A2W2GNW6)
  L-glutamate + ATP = L-glutamyl 5-phosphate + ADP [RHEA:14877]
Step 2 of 2: glutamate-5-semialdehyde dehydrogenase (EC 1.2.1.41). Genes: proA (C1I98_23975, A0A2W2FTH9)
  L-glutamate 5-semialdehyde + phosphate + NADP(+) = L-glutamyl 5-phosphate + NADPH + H(+) [RHEA:19541]

Sub-pathway: L-proline from L-glutamate 5-semialdehyde
Step 1 of 1: pyrroline-5-carboxylate reductase (EC 1.5.1.2). Genes: proC (C1I98_27625, A0A2W2GEF3)
  L-proline + NAD(+) = (S)-1-pyrroline-5-carboxylate + NADH + 2 H(+) [RHEA:14105]
  L-proline + NADP(+) = (S)-1-pyrroline-5-carboxylate + NADPH + 2 H(+) [RHEA:14109]

Not placed at a step:
Other members. Genes: rocD (C1I98_11830, A0A2W2HSW8)

Pathway: L-proline biosynthesis (amino-acid biosynthesis) in Spongiactinospora gelatinilytica.
